Photosynthesis > photophosphorylation > photosystem II > assembly > regulatory protein (Psb27)
Miscanthus sinensis, MapMan bin assignment (PLAZA 5.0)

Identifier: 1.1.1.3.8
Parent bin: Photosynthesis > photophosphorylation > photosystem II > assembly

Genes assigned to this bin (2):
- Misin02G344000
- Misin01G363700
